L-phenylalanine degradation in Pseudonocardia hierapolitana

Class: Amino-acid degradation. Proteins placed by automatic annotation (unreviewed entries).

Other members. Genes: FHX44_116656 (A0A561T0T7)
